Photosystem I in Algibacter luteus HNIBRBA226

Genome GCF_030344935.1 (Bacteroidota); 2 of 17 orthologous groups present.

- Ycf3, Photosystem I assembly protein Ycf3, contains TPR repeats (COG5713): O5O44_RS00795 (WP_289195341.1, 252 aa), O5O44_RS13695 (WP_026010067.1, 460 aa)
- Ycf37, Photosystem I assembly protein Ycf37, contains TPR repeats (COG5714): O5O44_RS04280 (WP_289195854.1, 691 aa)
Not found in this genome: PsaA (COG5701), PsaB (COG5702), PsaC (COG5703), PsaD (COG5704), PsaE (COG5705), PsaF (COG5706), PsaI (COG5707), PsaJ (COG5708), PsaK (COG5709), PsaL (COG5710), PsaM (COG5711), Ycf4 (COG5712), Ycf33 (COG5715), LHCA5 (COG5743), PsaX (COG5745)
